Pathway: Vitamin B6 metabolism - Thermus scotoductus
KEGG pathway tsc00750
Organism: Thermus scotoductus (Prokaryotes > Bacteria > Deinococcota > Thermus)
Derived from the reference map by orthology, which does not show that the pathway is active here.
Class: Metabolism > Metabolism of cofactors and vitamins

Reactions:
- D-Ribose 5-phosphate + D-Glyceraldehyde 3-phosphate + L-Glutamine => Pyridoxal phosphate. D-Ribose 5-phosphate + D-Glyceraldehyde 3-phosphate + L-Glutamine <=> Pyridoxal phosphate + L-Glutamate + 3 H2O + Orthophosphate (R10089, EC 4.3.3.6). Catalysed by pyridoxal 5'-phosphate synthase pdxS subunit: TSC_c15550; pyridoxal 5'-phosphate synthase pdxT subunit: TSC_c15520.
- O-Phospho-4-hydroxy-L-threonine => 4-Hydroxy-L-threonine. O-Phospho-4-hydroxy-L-threonine + H2O <=> 4-Hydroxy-L-threonine + Orthophosphate (R05086, EC 4.2.3.1). Catalysed by threonine synthase: thrC (TSC_c19570).

Modules complete in this genome:
- Pyridoxal phosphate biosynthesis, R5P + glyceraldehyde-3P + glutamine => pyridoxal-P (M00916)
